A KEGG organism pathway
Organism: Pontibacter korlensis (Prokaryotes > Bacteria > Bacteroidota > Pontibacter)
Derived from the reference map by orthology, which does not show that the pathway is active here.

[Interactions and regulation (reference wiring, genes placed by orthology)]
PKOR_10020 [MMAB] activates Cob(II)alamin by binding.
Cobamide coenzyme activates PKOR_09840 [MUT]/PKOR_09855 [MUT].
Cobamide coenzyme binds PKOR_09810 [MMAA].
PKOR_09810 [MMAA] binds PKOR_09840 [MUT]/PKOR_09855 [MUT].

[Genes]
PKOR_10020: cob(I)yrinic acid a c-diamide adenosyltransferase [K00798; EC 2.5.1.17]
PKOR_09810: protein kinase [K07588; EC 3.6.5.-]
PKOR_09840: methylmalonyl-CoA mutase [K01847; EC 5.4.99.2]
PKOR_09855: methylmalonyl-CoA mutase [K01847; EC 5.4.99.2]
PKOR_05880: methionine synthase [K00548; EC 2.1.1.13]

This pathway is Cobalamin transport and metabolism - Pontibacter korlensis.
KEGG pathway pko04980
Class: Organismal Systems > Digestive system
